Lactobacillus delbrueckii subsp. allosunkii 2062b
=================================================

Carbohydrate-active enzymes of this genome, by CAZy family (locus or protein name [GenBank protein]).
Taxonomy ID: 1050107
Lineage: cellular organisms; Bacteria; Bacillati; Bacillota; Bacilli; Lactobacillales; Lactobacillaceae; Lactobacillus; Lactobacillus delbrueckii
Glycoside Hydrolases (GH) in 12 proteins; GlycosylTransferases (GT) in 22 proteins; Carbohydrate Esterases (CE) in 1 proteins; Carbohydrate-Binding Modules (CBM) in 3 proteins

GH2 (1): ACIA4C_09120 [XJZ39907.1]
GH13 (4): ACIA4C_06815 (fragment) [XJZ39518.1]; ACIA4C_06805 (fragment) [XJZ39516.1]; ACIA4C_06800 (fragment) [XJZ39515.1]; ACIA4C_06810 (fragment) [XJZ39517.1]
GH18 (2): ACIA4C_06355 (fragment) [XJZ39435.1]; ACIA4C_06360 (fragment) [XJZ39436.1]
GH25 (2): ACIA4C_00480 [XJZ40029.1]; ACIA4C_05725 [XJZ39327.1]
GH31+CBM32 (1): ACIA4C_02760 [XJZ40433.1]
GH73 (2): ACIA4C_00135 [XJZ39966.1]; ACIA4C_02620 [XJZ40405.1]
GT2 (6): ACIA4C_02835 [XJZ40446.1]; ACIA4C_03010 [XJZ40481.1]; ACIA4C_08650 [XJZ39825.1]; ACIA4C_06655 [XJZ39489.1]; ACIA4C_04590 [XJZ40765.1]; ACIA4C_03000 [XJZ40479.1]
GT4 (5): ACIA4C_02990 [XJZ40477.1]; ACIA4C_00080 [XJZ39958.1]; ACIA4C_08370 [XJZ39776.1]; ACIA4C_06650 [XJZ39488.1]; ACIA4C_08375 [XJZ39777.1]
GT8 (1): ACIA4C_08160 [XJZ39753.1]
GT26 (1): ACIA4C_00075 [XJZ39957.1]
GT28 (1): ACIA4C_01495 (MurG) [XJZ40212.1]
GT32 (1): ACIA4C_00085 [XJZ39959.1]
GT51 (2): ACIA4C_05605 [XJZ39307.1]; ACIA4C_05950 [XJZ39365.1]
GT111 (1): ACIA4C_06665 [XJZ39491.1]
GT113 (1): ACIA4C_06645 [XJZ39487.1]
GT119 (2): ACIA4C_01610 [XJZ40234.1]; ACIA4C_01370 [XJZ40187.1]
GT127 (1): ACIA4C_06625 [XJZ39483.1]
CE9 (1): ACIA4C_02755 (NagA) [XJZ40432.1]
CBM50 (1): ACIA4C_04875 [XJZ39183.1]
CBM50+CBM50 (1): ACIA4C_02900 [XJZ40459.1]